Vitamin B6 metabolism in Chlorella ohadii
Subsystem of Chlorella Ohadii GEM (fayazsoleymani/c_ohadii_GEM), a genome-scale metabolic model of Chlorella ohadii. It holds 10 reactions and 2 genes.
The model file names no subsystems; reactions are grouped by the subsystem or pathway that their identifiers have in BiGG, VMH, KEGG or MetaCyc, so a group may be only a fragment of its pathway.

1. Pyridoxamine:oxygen oxidoreductase (deaminating)
   oxygen [cytoplasm] + pyridoxamine [cytoplasm] + H2O [cytoplasm] + 1.12625e-05 prot_KAI7843098.1 [0] -> ammonium [cytoplasm] + hydrogen peroxide [cytoplasm] + pyridoxal [cytoplasm]
   Genes: KAI7844798.1

2. Pyridoxal:oxygen 4-oxidoreductase, EC 1.2.3.8
   oxygen [cytoplasm] + H2O [cytoplasm] + pyridoxal [cytoplasm] + 6.3564e-06 prot_KAI7843098.1 [0] -> 4-pyridoxate [cytoplasm] + hydrogen peroxide [cytoplasm] + H+ [cytoplasm]
   Genes: KAI7844612.1

3. pyridoxine-5'-phosphate phosphohydrolase
   3.35047e-05 prot_KAI7842803.1 + pmet_R01911 ->  (0)

4. pyridoxine-5'-phosphate phosphohydrolase
   3.1925e-05 prot_KAI7843559.1 + pmet_R01911 ->  (0)

5. pyridoxine-5'-phosphate phosphohydrolase
   2.563e-05 prot_KAI7842803.1 [0] + pmet_R01911 [boundary] ->

6. pyridoxine-5'-phosphate phosphohydrolase
   1.98278e-05 prot_KAI7843559.1 [0] + pmet_R01911 [boundary] ->

7. pyridoxamine-5'-phosphate phosphohydrolase
   4.25141e-05 prot_KAI7842803.1 + pmet_R02494 ->  (0)

8. pyridoxamine-5'-phosphate phosphohydrolase
   4.05096e-05 prot_KAI7843559.1 + pmet_R02494 ->  (0)

9. pyridoxamine-5'-phosphate phosphohydrolase
   2.563e-05 prot_KAI7842803.1 [0] + pmet_R02494 [boundary] ->

10. pyridoxamine-5'-phosphate phosphohydrolase
   2.0427e-05 prot_KAI7843559.1 [0] + pmet_R02494 [boundary] ->